One subsystem of Path2Models BMID000000141273, a genome-scale metabolic model of Brucella microti (strain CCM 4915): 22 reactions and 45 genes.
The model assigns no subsystems; reactions are grouped by the KEGG pathway of their KEGG reaction, so a group may be only a fragment of its pathway. Arrows are two-way because the pipeline did not curate directions.

1. Acetyl-CoA:acetyl-CoA C-acetyltransferase, EC 2.3.1.16, 2.3.1.9
   CoA + acetoacetyl-CoA(4-) <=> 2 acetyl-CoA(4-)  (intracellular)
   Genes: BMI_I1790 or BMI_II445 or BMI_II788
   KEGG R00238

2. (S)-3-hydroxy-3-methylglutaryl-CoA acetoacetate-lyase (acetyl-CoA-forming), EC 4.1.3.4
   acetoacetate + acetyl-CoA(4-) <=> (3S)-3-hydroxy-3-methylglutaryl-CoA(5-)  (intracellular)
   Genes: BMI_I17 or MetaCyc_GJUE_17_MONOMER
   KEGG R01360

3. Acetyl-CoA:formate C-acetyltransferase, EC 1.97.1.4, 2.3.1.54
   CoA + pyruvate <=> acetyl-CoA(4-) + formate  (intracellular)
   Genes: BMI_I1138 or BMI_I1140 or BMI_I1141 or BMI_I1940 or BMI_II33 or BMI_II521
   KEGG R00212

4. pyruvate:ferredoxin 2-oxidoreductase (CoA-acetylating), EC 1.2.7.-, 1.2.7.1
   H(+) + CO(2) + reduced ferredoxin + acetyl-CoA(4-) <=> CoA + oxidized ferredoxin + pyruvate  (intracellular)
   Genes: BMI_I1138 or BMI_I1140 or BMI_I1141 or BMI_I1940 or BMI_II33 or BMI_II521
   KEGG R01196

5. 4-aminobutyrate transaminase (pyruvate dependent), EC 2.6.1.-, 2.6.1.96
   4-oxobutanoate + L-alanine zwitterion <=> 4-aminobutanoate + pyruvate  (intracellular)
   Genes: BMI_I194
   KEGG R10178

6. L-glutamate 1-carboxy-lyase (4-aminobutanoate-forming), EC 4.1.1.15, 4.1.1.19
   H(+) + L-glutamate <=> CO(2) + 4-aminobutanoate  (intracellular)
   Genes: BMI_II334 or MetaCyc_GJUE_2536_MONOMER
   KEGG R00261

7. 4-aminobutanoate:2-oxoglutarate aminotransferase, EC 2.6.1.19
   4-oxobutanoate + L-glutamate <=> 4-aminobutanoate + 2-oxoglutarate  (intracellular)
   Genes: BMI_I194 or MetaCyc_GJUE_307_MONOMER
   KEGG R01648

8. pyruvate:pyruvate acetaldehydetransferase (decarboxylating), EC 2.2.1.6, 4.1.3.18
   H(+) + 2 pyruvate <=> CO(2) + 2-acetyllactate  (intracellular)
   Genes: BMI_I1399 or BMI_I1400 or BMI_II939 or MetaCyc_GJUE_1395_MONOMER or MetaCyc_GJUE_1396_MONOMER or MetaCyc_GJUE_3141_MONOMER
   KEGG R00006, R00226

9. Glutaconyl-1-CoA carboxy-lyase, EC 1.3.8.6, 4.1.1.70
   H(+) + trans-glutaconyl-CoA <=> CO(2) + crotonoyl-CoA(4-)  (intracellular)
   Genes: MetaCyc_GJUE_1094_MONOMER
   KEGG R03028

10. (S)-3-Hydroxybutanoyl-CoA hydro-lyase, EC 4.2.1.-, 4.2.1.116, 4.2.1.17, 4.2.1.55
   H2O + crotonoyl-CoA(4-) <=> (S)-3-hydroxybutanoyl-CoA(4-)  (intracellular)
   Genes: BMI_I2205 or BMI_II787 or MetaCyc_GJUE_2421_MONOMER or MetaCyc_GJUE_3290_MONOMER or MetaCyc_GJUE_16_MONOMER or MetaCyc_GJUE_415_MONOMER or MetaCyc_GJUE_2064_MONOMER or MetaCyc_GJUE_2201_MONOMER
   KEGG R03026

11. (S)-3-Hydroxybutanoyl-CoA:NAD+ oxidoreductase, EC 1.1.1.157, 1.1.1.211, 1.1.1.35
   H(+) + NADH(2-) + acetoacetyl-CoA(4-) <=> (S)-3-hydroxybutanoyl-CoA(4-) + NAD(+)  (intracellular)
   Genes: BMI_II787 or BMI_I1991 or BMI_II1087 or BMI_II220
   KEGG R01975

12. (S)-3-Hydroxybutanoyl-CoA 3-epimerase, EC 5.1.2.3
   (R)-3-hydroxybutanoyl-CoA(4-) <=> (S)-3-hydroxybutanoyl-CoA(4-)  (intracellular)
   Genes: BMI_II787
   KEGG R03276

13. (S)-3-Hydroxybutanoyl-CoA:NADP+ oxidoreductase, EC 1.1.1.157, 1.1.1.35
   H(+) + acetoacetyl-CoA(4-) + NADPH <=> (S)-3-hydroxybutanoyl-CoA(4-) + NADP(+)  (intracellular)
   Genes: BMI_I1991 or BMI_II1087 or BMI_II220 or BMI_II787
   KEGG R01976

14. Succinate-semialdehyde:NADP+ oxidoreductase, EC 1.2.1.16, 1.2.1.79
   2 H(+) + succinate(2-) + NADPH <=> 4-oxobutanoate + H2O + NADP(+)  (intracellular)
   Genes: BMI_I1662 or BMI_II1077 or BMI_II396 or MetaCyc_GJUE_2598_MONOMER or MetaCyc_GJUE_1658_MONOMER
   KEGG R00714

15. R03545, EC 1.1.1.-
   H(+) + butanal + NADPH <=> butan-1-ol + NADP(+)  (intracellular)
   KEGG R03545

16. R03544, EC 1.1.1.-
   H(+) + NADH(2-) + butanal <=> butan-1-ol + NAD(+)  (intracellular)
   KEGG R03544

17. (R)-3-Hydroxybutanoate:NAD+ oxidoreductase, EC 1.1.1.30
   (R)-3-hydroxybutanoate + NAD(+) <=> H(+) + NADH(2-) + acetoacetate  (intracellular)
   Genes: BMI_I1797 or MetaCyc_GJUE_1793_MONOMER
   KEGG R01361

18. Acetoacetate:CoA ligase (AMP-forming), EC 6.2.1.16
   diphosphate(3-) + acetoacetyl-CoA(4-) + AMP <=> CoA + acetoacetate + ATP  (intracellular)
   Genes: BMI_I21
   KEGG R01357

19. Succinate-semialdehyde:NAD+ oxidoreductase, EC 1.2.1.16, 1.2.1.24
   2 H(+) + NADH(2-) + succinate(2-) <=> 4-oxobutanoate + H2O + NAD(+)  (intracellular)
   Genes: BMI_I1662 or BMI_II1077 or BMI_II396
   KEGG R00713

20. (3R)-3-Hydroxybutanoyl-CoA hydro-lyase, EC 1.1.1.36, 4.2.1.55
   H2O + crotonoyl-CoA(4-) <=> (R)-3-hydroxybutanoyl-CoA(4-)  (intracellular)
   KEGG R03027

21. Succinate:ubiquinone oxidoreductase, EC 1.3.5.1
   succinate(2-) + Ubiquinone <=> Ubiquinol + fumarate(2-)  (intracellular)
   Genes: BMI_I1923 or BMI_I1924 or BMI_I1925 or BMI_I1926
   KEGG R02164

22. Maleate cis-trans-isomerase, EC 5.2.1.1
   fumarate(2-) <=> maleate(2-)  (intracellular)
   KEGG R01087

Subsystem: Butanoate metabolism